Hexose metabolism in Runella aurantiaca

Class: Carbohydrate metabolism. Proteins placed by automatic annotation (unreviewed entries).

Member: aldose 1-epimerase (EC 5.1.3.3). Genes: DVG78_21105 (A0A369I4U6)
  alpha-D-glucose = beta-D-glucose [RHEA:10264]
